glycolipid desaturation

Organism: Capsella grandiflora
Source: CgrandifloraCyc enzyme list, placed on PMN pathways by enzyme name (computationally predicted pathway/genome database)

Identifier: PWY-782
Synonyms: fatty acid desaturation; polyunsaturated glycolipid biosynthesis
Pathway class: Glycolipid Biosynthesis
Linked pathways: 1-18:2-2-18:2-monogalactosyldiacylglycerol -> galactolipid biosynthesis I; 1-16:0-2-18:2-digalactosyldiacylglycerol -> galactolipid biosynthesis I; 1-18:1-2-16:0-digalactosyldiacylglycerol -> galactolipid biosynthesis I; 1-18:2-2-18:2-digalactosyldiacylglycerol -> galactolipid biosynthesis I; 1-18:1-2-16:0-monogalactosyldiacylglycerol -> galactolipid biosynthesis I
Evidence in the reference record: computational

Summary (from the reference record of this pathway):
Fatty acids constitute a major component of plant membranes in the form of glycerolipids, mainly phosphoglycerolipids and glycosylglycerolipids. The majority of them have C16 or C18 carbon chains and are attached to the sn-1 and sn-2 positions of the glycerol backbone. In Arabidopsis, the major fatty acids are C16:0, C16:1, C16:2, C16:3, C18:1, C18:2, and C18:3. Unsaturated fatty acids are significant to membrane functions such as photosynthesis and cold tolerance. C16:3 and C18:3 together make up more than 90% of the fatty acid content of monogalactosyldiacylglycerol (MGDG), a major glycosylglycerolipid of leaf chloroplast membranes. C18:1 is desaturated from C18:0 in the form of stearoyl-ACP (oleate biosynthesis I (plants)) and is subsequently incorporated into glycerolipids. The rest of the unsaturated fatty acids, C16:1, C16:2, C16:3, C18:2 and C18:3, on the other hand, are desaturated from C16:0 or C18:1 after C16:0 and C18:1 are incorporated into glycerolipids. These latter desaturation processes are catalyzed by membrane-bound fatty acid desaturases, and occur in chloroplasts and ER. Fatty acid desaturation is best studied in Arabidopsis using desaturase mutants. The depicted glycosylglyceride desaturation pathway illustrates the biosynthesis of 18:3-16:3-MGDG and 18:3-18:3-DGDG, the two most abundant glycosylglycerolipid found in chloroplast membranes. It is noteworthy that desaturation occurs on both sn-1 and sn-2 acyl chains, and that the order of the desaturation steps on one chain versus the other is not known. Here, all the possible steps are presented.

Steps:
1. 1-18:1-2-16:0-monogalactosyldiacylglycerol + dioxygen + 2 reduced ferredoxin [iron-sulfur] cluster + 2 H+ => 1-18:2-2-16:0-monogalactosyldiacylglycerol + 2 H2O + 2 oxidized ferredoxin [iron-sulfur] cluster (EC 1.14.19.23; RXN-8294)
   no enzyme is linked to this step in the database
2. 1-18:2-2-16:0-monogalactosyldiacylglycerol + dioxygen + 2 reduced ferredoxin [iron-sulfur] cluster + 2 H+ => 1-18:3-2-16:0-monogalactosyldiacylglycerol + 2 H2O + 2 oxidized ferredoxin [iron-sulfur] cluster (EC 1.14.19.35; RXN-8295)
   no enzyme is linked to this step in the database
3. 1-18:3-2-16:0-monogalactosyldiacylglycerol + dioxygen + 2 reduced ferredoxin [iron-sulfur] cluster + 2 H+ => 1-18:3-2-16:1-monogalactosyldiacylglycerol + 2 H2O + 2 oxidized ferredoxin [iron-sulfur] cluster (EC 1.14.19.42; RXN-8307)
   enzyme: 1-18:3-2-16:0-monogalactosyldiacylglycerol desaturase, encoded by Cagra.4205s0011, Cagra.4205s0013
4. 1-18:2-2-16:0-monogalactosyldiacylglycerol + dioxygen + 2 reduced ferredoxin [iron-sulfur] cluster + 2 H+ => 1-18:2-2-16:1-monogalactosyldiacylglycerol + 2 H2O + 2 oxidized ferredoxin [iron-sulfur] cluster (EC 1.14.19.42; RXN-8304)
   enzyme: 1-18:2-2-16:0-monogalactosyldiacylglycerol desaturase, encoded by Cagra.6952s0016, Cagra.1671s0237, Cagra.1671s0239, Cagra.1671s0238, Cagra.1671s0264, Cagra.4205s0011, Cagra.4205s0013
   follows step 1
5. 1-18:1-2-16:0-monogalactosyldiacylglycerol + dioxygen + 2 reduced ferredoxin [iron-sulfur] cluster + 2 H+ => 1-18:1-2-16:1-monogalactosyldiacylglycerol + 2 H2O + 2 oxidized ferredoxin [iron-sulfur] cluster (EC 1.14.19.42; RXN-1728)
   enzyme: 1-18:1-2-16:0-monogalactosyldiacylglycerol desaturase, encoded by Cagra.6952s0016, Cagra.1671s0237, Cagra.1671s0239, Cagra.1671s0238, Cagra.1671s0264, Cagra.4205s0011, Cagra.4205s0013
6. 1-18:1-2-16:1-monogalactosyldiacylglycerol + dioxygen + 2 reduced ferredoxin [iron-sulfur] cluster + 2 H+ => 1-18:2-2-16:1-monogalactosyldiacylglycerol + 2 H2O + 2 oxidized ferredoxin [iron-sulfur] cluster (EC 1.14.19.23; RXN-8296)
   no enzyme is linked to this step in the database
7. 1-18:2-2-16:1-monogalactosyldiacylglycerol + dioxygen + 2 reduced ferredoxin [iron-sulfur] cluster + 2 H+ => 1-18:3-2-16:1-monogalactosyldiacylglycerol + 2 H2O + 2 oxidized ferredoxin [iron-sulfur] cluster (EC 1.14.19.35; RXN-8297)
   no enzyme is linked to this step in the database
   follows step 4
8. 1-18:3-2-16:1-monogalactosyldiacylglycerol + dioxygen + 2 reduced ferredoxin [iron-sulfur] cluster + 2 H+ => 1-18:3-2-16:2-monogalactosyldiacylglycerol + 2 H2O + 2 oxidized ferredoxin [iron-sulfur] cluster (EC 1.14.19.23; RXN-8308)
   no enzyme is linked to this step in the database
   follows step 3
9. 1-18:1-2-16:1-monogalactosyldiacylglycerol + dioxygen + 2 reduced ferredoxin [iron-sulfur] cluster + 2 H+ => 1-18:1-2-16:2-monogalactosyldiacylglycerol + 2 H2O + 2 oxidized ferredoxin [iron-sulfur] cluster (EC 1.14.19.23; RXN-8302)
   no enzyme is linked to this step in the database
   follows step 5
10. 1-18:1-2-16:2-monogalactosyldiacylglycerol + dioxygen + 2 reduced ferredoxin [iron-sulfur] cluster + 2 H+ => 1-18:2-2-16:2-monogalactosyldiacylglycerol + 2 H2O + 2 oxidized ferredoxin [iron-sulfur] cluster (EC 1.14.19.23; RXN-8298)
   no enzyme is linked to this step in the database
11. 1-18:2-2-16:2-monogalactosyldiacylglycerol + dioxygen + 2 reduced ferredoxin [iron-sulfur] cluster + 2 H+ => 1-18:3-2-16:2-monogalactosyldiacylglycerol + 2 H2O + 2 oxidized ferredoxin [iron-sulfur] cluster (EC 1.14.19.35; RXN-8299)
   no enzyme is linked to this step in the database
12. 1-18:3-2-16:2-monogalactosyldiacylglycerol + dioxygen + 2 reduced ferredoxin [iron-sulfur] cluster + 2 H+ => 1-18:3-2-16:3-monogalactosyldiacylglycerol + 2 H2O + 2 oxidized ferredoxin [iron-sulfur] cluster (EC 1.14.19.35; RXN-8309)
   no enzyme is linked to this step in the database
   follows step 8
13. 1-18:1-2-16:2-monogalactosyldiacylglycerol + dioxygen + 2 reduced ferredoxin [iron-sulfur] cluster + 2 H+ => 1-18:1-2-16:3-monogalactosyldiacylglycerol + 2 H2O + 2 oxidized ferredoxin [iron-sulfur] cluster (EC 1.14.19.35; RXN-8303)
   no enzyme is linked to this step in the database
   follows step 9
14. 1-18:1-2-16:3-monogalactosyldiacylglycerol + dioxygen + 2 reduced ferredoxin [iron-sulfur] cluster + 2 H+ => 1-18:2-2-16:3-monogalactosyldiacylglycerol + 2 H2O + 2 oxidized ferredoxin [iron-sulfur] cluster (EC 1.14.19.23; RXN-8300)
   no enzyme is linked to this step in the database
15. 1-18:2-2-16:1-monogalactosyldiacylglycerol + dioxygen + 2 reduced ferredoxin [iron-sulfur] cluster + 2 H+ => 1-18:2-2-16:2-monogalactosyldiacylglycerol + 2 H2O + 2 oxidized ferredoxin [iron-sulfur] cluster (EC 1.14.19.23; RXN-8305)
   no enzyme is linked to this step in the database
   follows step 4
16. 1-18:2-2-16:2-monogalactosyldiacylglycerol + dioxygen + 2 reduced ferredoxin [iron-sulfur] cluster + 2 H+ => 1-18:2-2-16:3-monogalactosyldiacylglycerol + 2 H2O + 2 oxidized ferredoxin [iron-sulfur] cluster (EC 1.14.19.35; RXN-8306)
   no enzyme is linked to this step in the database
   follows step 10
17. 1-18:2-2-16:3-monogalactosyldiacylglycerol + dioxygen + 2 reduced ferredoxin [iron-sulfur] cluster + 2 H+ => 1-18:3-2-16:3-monogalactosyldiacylglycerol + 2 H2O + 2 oxidized ferredoxin [iron-sulfur] cluster (EC 1.14.19.35; RXN-8301)
   no enzyme is linked to this step in the database
   follows step 14
18. 1-18:2-2-18:2-monogalactosyldiacylglycerol + dioxygen + 2 reduced ferredoxin [iron-sulfur] cluster + 2 H+ => 1-18:3-2-18:2-monogalactosyldiacylglycerol + 2 H2O + 2 oxidized ferredoxin [iron-sulfur] cluster (EC 1.14.19.35; RXN-8366)
   no enzyme is linked to this step in the database
19. 1-18:3-2-18:2-monogalactosyldiacylglycerol + dioxygen + 2 reduced ferredoxin [iron-sulfur] cluster + 2 H+ => 1-18:3-2-18:3-monogalactosyldiacylglycerol + 2 H2O + 2 oxidized ferredoxin [iron-sulfur] cluster (EC 1.14.99.35; RXN-8369)
   no enzyme is linked to this step in the database
20. 1-18:2-2-18:2-monogalactosyldiacylglycerol + dioxygen + 2 reduced ferredoxin [iron-sulfur] cluster + 2 H+ => 1-18:2-2-18:3-monogalactosyldiacylglycerol + 2 H2O + 2 oxidized ferredoxin [iron-sulfur] cluster (EC 1.14.19.35; RXN-8367)
   no enzyme is linked to this step in the database
21. 1-18:2-2-18:3-monogalactosyldiacylglycerol + dioxygen + 2 reduced ferredoxin [iron-sulfur] cluster + 2 H+ => 1-18:3-2-18:3-monogalactosyldiacylglycerol + 2 H2O + 2 oxidized ferredoxin [iron-sulfur] cluster (EC 1.14.19.35; RXN-8368)
   no enzyme is linked to this step in the database
22. 1-18:1-2-16:0-digalactosyldiacylglycerol + dioxygen + 2 reduced ferredoxin [iron-sulfur] cluster + 2 H+ => 1-18:2-2-16:0-digalactosyldiacylglycerol + 2 H2O + 2 oxidized ferredoxin [iron-sulfur] cluster (EC 1.14.19.23; RXN-8363)
   no enzyme is linked to this step in the database
23. 1-18:2-2-16:0-digalactosyldiacylglycerol + dioxygen + a reduced two electron carrier => 1-18:3-2-16:0-digalactosyldiacylglycerol + 2 H2O + an oxidized electron carrier (EC 1.14.19.35; RXN-8364)
   no enzyme is linked to this step in the database
24. 1-18:2-2-18:2-digalactosyldiacylglycerol + dioxygen + 2 reduced ferredoxin [iron-sulfur] cluster + 2 H+ => 1-18:2-2-18:3-digalactosyldiacylglycerol + 2 H2O + 2 oxidized ferredoxin [iron-sulfur] cluster (EC 1.14.19.35; RXN-8313)
   no enzyme is linked to this step in the database
25. 1-18:2-2-18:3-digalactosyldiacylglycerol + dioxygen + 2 reduced ferredoxin [iron-sulfur] cluster + 2 H+ => 1-18:3-2-18:3-digalactosyldiacylglycerol + 2 H2O + 2 oxidized ferredoxin [iron-sulfur] cluster (EC 1.14.19.35; RXN-8314)
   no enzyme is linked to this step in the database
26. 1-18:2-2-18:2-digalactosyldiacylglycerol + dioxygen + 2 reduced ferredoxin [iron-sulfur] cluster + 2 H+ => 1-18:3-2-18:2-digalactosyldiacylglycerol + 2 H2O + 2 oxidized ferredoxin [iron-sulfur] cluster (EC 1.14.19.35; RXN-8310)
   no enzyme is linked to this step in the database
27. 1-18:3-2-18:2-digalactosyldiacylglycerol + dioxygen + 2 reduced ferredoxin [iron-sulfur] cluster + 2 H+ => 1-18:3-2-18:3-digalactosyldiacylglycerol + 2 H2O + 2 oxidized ferredoxin [iron-sulfur] cluster (EC 1.14.19.35; RXN-8311)
   no enzyme is linked to this step in the database
28. 1-16:0-2-18:2-digalactosyldiacylglycerol + dioxygen + 2 reduced ferredoxin [iron-sulfur] cluster + 2 H+ => 1-16:0-2-18:3-digalactosyldiacylglycerol + 2 H2O + 2 oxidized ferredoxin [iron-sulfur] cluster (EC 1.14.19.35; RXN-8365)
   no enzyme is linked to this step in the database

Genes (7): Cagra.4205s0011, Cagra.4205s0013, Cagra.6952s0016, Cagra.1671s0237, Cagra.1671s0239, Cagra.1671s0238, Cagra.1671s0264
